Organism: Pseudomonas orientalis. Proteins placed by automatic annotation (unreviewed entries).

Member: molybdopterin synthase (EC 2.8.1.12). Genes: SAMN04490197_4921 (A0A1H2HKN4)
  2 [molybdopterin-synthase sulfur-carrier protein]-C-terminal-Gly-aminoethanethioate + cyclic pyranopterin phosphate + H2O = molybdopterin + 2 [molybdopterin-synthase sulfur-carrier protein]-C-terminal Gly-Gly + 2 H(+) [RHEA:26333]
Member: molybdopterin molybdotransferase (EC 2.10.1.1). Genes: SAMN04490197_5618 (A0A1H2I5Y2)
  adenylyl-molybdopterin + molybdate = Mo-molybdopterin + AMP + H(+) [RHEA:35047]
Member: GTP 3',8-cyclase (EC 4.1.99.22). Genes: moaA (SAMN04490197_2828, A0A1H2FRS7)
  GTP + AH2 + S-adenosyl-L-methionine = (8S)-3',8-cyclo-7,8-dihydroguanosine 5'-triphosphate + 5'-deoxyadenosine + L-methionine + A + H(+) [RHEA:49576]
Member: cyclic pyranopterin monophosphate synthase (EC 4.6.1.17). Genes: moaC (SAMN04490197_4919, A0A1H2HKW0)
  (8S)-3',8-cyclo-7,8-dihydroguanosine 5'-triphosphate = cyclic pyranopterin phosphate + diphosphate [RHEA:49580]
Other members. Genes: SAMN04490197_5617 (A0A0R3A6E2)

Pathway: molybdopterin biosynthesis (cofactor biosynthesis) in Pseudomonas orientalis.
